Organism: Brassica oleracea
Source: MapMan bin assignment (PLAZA 5.0)

Pre-60S nuclear assembly (39):
BolC3t14862H BolC6t36608H BolC7t41857H BolC2t06157H BolC5t32786H BolC9t59963H BolC5t29072H BolC5t29592H BolC4t28140H BolC3t18792H BolC1t03049H BolC5t28931H BolC3t16532H BolC1t03645H BolC8t46828H BolC2t08070H BolC1t04121H BolC4t22574H BolC8t51714H BolC1t03963H BolC1t05572H BolC4t22236H BolC2t09595H BolC5t34681H BolC7t45366H
BolC9t57121H BolC5t33917H BolC3t19835H BolC3t15332H BolC3t13270H BolC8t46950H BolC9t53745H BolC5t31537H BolC4t28327H BolC4t21844H BolC9t59770H BolC9t53054H BolC8t50036H BolC3t17533H

Pre-60S nuclear export (22):
BolC7t40867H, BolC6t39723H, BolC3t14781H, BolC4t25252H, BolC6t39026H, BolC3t18166H, BolC6t40319H, BolC5t31269H, BolC7t42349H, BolC8t50320H, BolC2t08408H, BolC1t05528H, BolC1t05496H, BolC2t08403H, BolC4t22754H, BolC7t45176H, BolC1t02823H, BolC3t19610H, BolC8t50702H, BolC2t08407H, BolC6t38529H, BolC5t29949H

60S cytoplasmic maturation (23):
BolC4t26963H, BolC1t00743H, BolC9t54729H, BolC1t05292H, BolC7t42216H, BolC2t07681H, BolC5t32377H, BolC9t57537H, BolC8t51492H, BolC5t33423H, BolC7t43744H, BolC4t25128H, BolC2t06233H, BolC3t21423H, BolC5t32747H, BolC4t27178H, BolC9t59788H, BolC3t13208H, BolC9t54592H, BolC8t50719H, BolC8t47735H, BolC1t02194H, BolC8t48823H

MapMan bin: Protein biosynthesis > ribosome biogenesis > large ribosomal subunit (LSU) > LSU processome
Identifier: 17.1.2.2
Parent bin: Protein biosynthesis > ribosome biogenesis > large ribosomal subunit (LSU)
Child terms with annotated genes: Protein biosynthesis > ribosome biogenesis > large ribosomal subunit (LSU) > LSU processome > pre-60S ribosomal subunit nuclear assembly (39); Protein biosynthesis > ribosome biogenesis > large ribosomal subunit (LSU) > LSU processome > pre-60S ribosomal subunit nuclear export (22); Protein biosynthesis > ribosome biogenesis > large ribosomal subunit (LSU) > LSU processome > 60S ribosomal subunit cytoplasmic maturation (23)
